Multi-process regulation > UPR (Unfolded Protein Response) signalling > IRE1-bZIP60 pathway > regulatory mediator (SVB)
Medicago truncatula, MapMan bin assignment (PLAZA 5.0)

Identifier: 27.11.1.3
Parent bin: Multi-process regulation > UPR (Unfolded Protein Response) signalling > IRE1-bZIP60 pathway

Genes assigned to this bin (8):
Medtr7g111900 Medtr2g091215 Medtr1g084200 Medtr2g091210 Medtr7g103200 Medtr4g122930 Medtr2g046150 Medtr2g019480
